ANTXR2
Organism: Homo sapiens
Evidence: text mining, prediction, high-throughput screens or automatic expansion of pathway diagrams; not curated as such by hand
Identifier: P58335
Protein name: Anthrax toxin receptor 2

Text-mined or predicted regulation:
Transcription factors without a cited paper, each regulates transcription of ANTXR2: ADNP, ATF4, ATF7, CDX2, CEBPB, CEBPG, CXXC4, DUX4, ELF3, EOMES, ERG, FLI1, FOSL1, FOXK2, GTF2B, HMBOX1, HNF1B, IKZF1, IRF1, JUN, JUNB, JUND, KLF6, LYL1, MAFF, MAFG, MEF2A, MEIS2, NFE2, NR4A1, PBX2, PBX3, PKNOX1, RUNX1, SETDB1, SOX2, SOX6, TCF4, TEAD4, TFAP4, ZEB2, ZNF175, ZNF584 [ReMap, DoRothEA confidence D]; CEBPA, CTCF, EGR1, ETS1, GATA2, HNF4A, PRDM14, STAT1 [PAZAR, DoRothEA confidence D]; FOS, TAL1 [PAZAR, ReMap, DoRothEA confidence B]; FOXA1 [HOCOMOCO, JASPAR, PAZAR, DoRothEA confidence C]; FOXJ2, SPI1, TCF7 [JASPAR, ReMap, DoRothEA confidence C]; FOXO1, STAT5B, TCF12 [ARACNe-GTEx, ReMap, DoRothEA confidence C]